# Carotenoid biosynthesis - Natronomonas moolapensis
KEGG pathway nmo00906
Organism: Natronomonas moolapensis (Prokaryotes > Archaea > Methanobacteriota > Natronomonas)
The steps and any description are KEGG's general ones. This genome's genes are matched to them by orthology.
Class: Metabolism > Metabolism of terpenoids and polyketides

## Bacterioruberin biosynthesis, archaea, lycopene => bacterioruberin (module M01041, complete in this genome)
(1) Lycopene => Dihydroisopentenyldehydrorhodopin. Dimethylallyl diphosphate + Lycopene + H2O <=> Dihydroisopentenyldehydrorhodopin + Diphosphate (R12285, EC 2.5.1.150). Catalysed by lycopene elongase/hydratase (dihydrobisanhydrobacterioruberin-forming): lye (Nmlp_3027).
(2) Dihydroisopentenyldehydrorhodopin => Isopentenyldehydrorhodopin. Dihydroisopentenyldehydrorhodopin + Acceptor <=> Isopentenyldehydrorhodopin + Reduced acceptor (R12708, EC 1.3.99.37). Catalysed by 1-hydroxy-2-isopentenylcarotenoid 3,4-desaturase: crtI1 (Nmlp_3026), crtI2 (Nmlp_3576).
(3) Isopentenyldehydrorhodopin => Dihydrobisanhydrobacterioruberin. Dimethylallyl diphosphate + Isopentenyldehydrorhodopin + H2O <=> Dihydrobisanhydrobacterioruberin + Diphosphate (R12286, EC 2.5.1.150). Catalysed by lycopene elongase/hydratase (dihydrobisanhydrobacterioruberin-forming): lye.
(4) Dihydrobisanhydrobacterioruberin => Bisanhydrobacterioruberin. Dihydrobisanhydrobacterioruberin + Acceptor <=> Bisanhydrobacterioruberin + Reduced acceptor (R12709, EC 1.3.99.37). Catalysed by 1-hydroxy-2-isopentenylcarotenoid 3,4-desaturase: crtI1, crtI2.
(5) Bisanhydrobacterioruberin => Monoanhydrobacterioruberin. Monoanhydrobacterioruberin <=> Bisanhydrobacterioruberin + H2O (R12712, EC 4.2.1.161). Catalysed by bisanhydrobacterioruberin hydratase: Nmlp_3028.
(6) Monoanhydrobacterioruberin => Bacterioruberin. Bacterioruberin <=> Monoanhydrobacterioruberin + H2O (R12711, EC 4.2.1.161). Catalysed by bisanhydrobacterioruberin hydratase: Nmlp_3028.

## Zeaxanthin biosynthesis, lycopene => beta-carotene => zeaxanthin (module M01045, partly present)
(1) Lycopene <=> gamma-Carotene (R05341, EC 5.5.1.19). Catalysed by lycopene beta-cyclase: crtY (Nmlp_1293).
(2) gamma-Carotene <=> beta-Carotene (R03824, EC 5.5.1.19). Catalysed by lycopene beta-cyclase: crtY.
(3) beta-Carotene => beta-Cryptoxanthin. Reaction R07558. No gene is listed for this step.
(4) beta-Cryptoxanthin => Zeaxanthin. Reaction R07559. No gene is listed for this step.

## Further reactions
- Geranylgeranyl diphosphate => Prephytoene diphosphate. 2 Geranylgeranyl diphosphate <=> Diphosphate + Prephytoene diphosphate (R02065, EC 2.5.1.32). Catalysed by 15-cis-phytoene synthase: crtB (Nmlp_3029).
- Prephytoene diphosphate => 15-cis-Phytoene. Prephytoene diphosphate <=> Diphosphate + 15-cis-Phytoene (R04218, EC 2.5.1.32). Catalysed by 15-cis-phytoene synthase: crtB.
- Prephytoene diphosphate => 15-cis-Phytoene. Prephytoene diphosphate <=> all-trans-Phytoene + Diphosphate (R07270, EC 2.5.1.32). Catalysed by 15-cis-phytoene synthase: crtB.

## Modules complete in this genome
- Bacterioruberin biosynthesis, archaea, lycopene => bacterioruberin (M01041)
